DTDP-L-rhamnose biosynthesis in Cyanobacterium aponinum PCC 10605

Class: Carbohydrate biosynthesis. Proteins placed by automatic annotation (unreviewed entries).

Member: dTDP-4-dehydrorhamnose 3,5-epimerase (EC 5.1.3.13). Genes: Cyan10605_1793 (K9Z5P5)
  dTDP-4-dehydro-6-deoxy-alpha-D-glucose = dTDP-4-dehydro-beta-L-rhamnose [RHEA:16969]
Other members. Genes: Cyan10605_0955 (K9Z3B6)
